RNA biosynthesis > RNA polymerase II-dependent transcription > transcription co-activation > SAGA complex > DUB histone deubiquitinating module > component UBP22
Oryza sativa Kitaake, MapMan bin assignment (PLAZA 5.0)

Identifier: 15.3.4.3.2.2
Parent bin: RNA biosynthesis > RNA polymerase II-dependent transcription > transcription co-activation > SAGA complex > DUB histone deubiquitinating module

Genes assigned to this bin (1):
- OsKitaake04g285000
